One subsystem of Path2Models BMID000000142102, a genome-scale metabolic model of Encephalitozoon hellem (strain ATCC 50504): 3 reactions and 4 genes.
The model assigns no subsystems; reactions are grouped by the KEGG pathway of their KEGG reaction, so a group may be only a fragment of its pathway. Arrows are two-way because the pipeline did not curate directions.

- diphosphate(3-) + AMP + acetyl-CoA(4-) ⇌ CoA + acetate + ATP in the intracellular. Acetate:CoA ligase (AMP-forming) (EC 6.2.1.1), encoded by EHEL_050350.
- H(+) + CO(2) + reduced ferredoxin + acetyl-CoA(4-) ⇌ CoA + oxidized ferredoxin + pyruvate in the intracellular. pyruvate:ferredoxin 2-oxidoreductase (CoA-acetylating) (EC 1.2.7.-, 1.2.7.1), encoded by EHEL_041090 or EHEL_091030.
- H2O + pyruvate + ATP ⇌ 2 H(+) + AMP + phosphoenolpyruvate + phosphate in the intracellular. ATP:pyruvate,water phosphotransferase (EC 2.7.9.2), encoded by EHEL_090610.

Genes: EHEL_050350, EHEL_041090, EHEL_091030, EHEL_090610

Subsystem: Carbon fixation pathways in prokaryotes